One subsystem of EMBL GEMs Gordonia rhizosphera NBRC 16068, a genome-scale metabolic model of Gordonia rhizosphera NBRC 16068: 3 reactions and 7 genes.
The model file names no subsystems; reactions are grouped by the subsystem or pathway that their identifiers have in BiGG, VMH, KEGG or MetaCyc, so a group may be only a fragment of its pathway.

1. Acyl-CoA dehydrogenase (butanoyl-CoA), EC 1.3.99.2
   Crotonoyl-CoA + H+ + NADH => Butanoyl-CoA + NAD+  (cytosol)
   Genes: WP_006329935.1 or WP_006331470.1 or WP_006332340.1 or WP_006339355.1

2. Acyl-CoA dehydrogenase (hexanoyl-CoA), EC 1.3.1.44
   H+ + Trans-Hex-2-enoyl-CoA + NADH => Hexanoyl-CoA (n-C6:0CoA) + NAD+  (cytosol)
   Genes: WP_006332340.1 or WP_006339355.1

3. Fatty acid  CoA ligase  tetradecanoate
   ATP + CoA + Tetradecanoate (n-C14:0) => AMP + Diphosphate + Tetradecanoyl-CoA (n-C14:0CoA)  (cytosol)
   Genes: WP_006331467.1 or WP_006333747.1 or WP_006334437.1

Subsystem: Fatty Acid Degradation